MapMan bin: Multi-process regulation > UPR (Unfolded Protein Response) signalling > S1P/S2P-bZIP17/28 pathway > transcription factor protease (S2P)
Species: Cucumis sativus L.
Database: MapMan bin assignment (PLAZA 5.0)
Identifier: 27.11.2.2
Parent bin: Multi-process regulation > UPR (Unfolded Protein Response) signalling > S1P/S2P-bZIP17/28 pathway

Genes assigned to this bin (1):
- CsaV3_5G000140
